C1QC
Organism: Callithrix jacchus

Receptors in cell-cell communication lists:
ADCY5: listed by ConnectomeDB2025; inferred from the human pair; PMID 32894219
ADGRB1: listed by ConnectomeDB2025; inferred from the human pair; PMID 32894219
CD33: listed by ConnectomeDB2025; inferred from the human pair; PMID 28325905
CD44: listed by ConnectomeDB2025; inferred from the human pair; PMID 32894219
GPR62: listed by ConnectomeDB2025; inferred from the human pair; PMID 32894219
LAIR1: listed by ConnectomeDB2025; inferred from the human pair; PMID 28325905
MET (Hepatocyte growth factor receptor): listed by ConnectomeDB2025; inferred from the human pair; PMID 32894219